Gluconeogenesis in Paracoccus sulfuroxidans

Class: Carbohydrate biosynthesis. Proteins placed by automatic annotation (unreviewed entries).

Member: glucose-6-phosphate isomerase (EC 5.3.1.9). Genes: pgi (IQ24_03604, A0A562NB68)
  alpha-D-glucose 6-phosphate = beta-D-fructose 6-phosphate [RHEA:11816]
Member: triose-phosphate isomerase (EC 5.3.1.1). Genes: tpiA (IQ24_03022, A0A562NH91)
  D-glyceraldehyde 3-phosphate = dihydroxyacetone phosphate [RHEA:18585]
Member: phosphoenolpyruvate carboxykinase (ATP) (EC 4.1.1.49). Genes: pckA (IQ24_00837, A0A562NZA5)
  oxaloacetate + ATP = phosphoenolpyruvate + ADP + CO2 [RHEA:18617]
Member: pyruvate carboxylase (EC 6.4.1.1). Genes: IQ24_00921 (A0A562NYQ2)
  hydrogencarbonate + pyruvate + ATP = oxaloacetate + ADP + phosphate + H(+) [RHEA:20844]
